Purine nucleoside salvage in Formosa sediminum

Class: Purine metabolism. Proteins placed by automatic annotation (unreviewed entries).

Other members. Genes: FNB79_06235 (A0A516GQ31)
